Pathway: Nicotinate and nicotinamide metabolism - Ictalurus punctatus (channel catfish)
KEGG pathway ipu00760
Organism: Ictalurus punctatus (channel catfish) (Eukaryotes > Animals > Fishes > Siluriformes)
Projected from a reference pathway through KEGG orthologs, so not all of it need apply to this organism.
Class: Metabolism > Metabolism of cofactors and vitamins

NAD biosynthesis, aspartate => quinolinate => NAD (module M00115, partly present)
(1) L-Aspartate => Iminoaspartate. L-Aspartate + NAD+ <=> Iminoaspartate + NADH + H+ (R07410, EC 1.4.1.21). Catalysed by aspartate dehydrogenase: aspdh (100529011). Alternatively: L-Aspartate + NADP+ <=> Iminoaspartate + NADPH + H+ (R07407, EC 1.4.1.21). Catalysed by aspartate dehydrogenase: aspdh.
(2) Iminoaspartate => Quinolinate. Reaction R04292. No gene is listed for this step.
(3) Quinolinate => Nicotinate D-ribonucleotide. Reaction R03348. No gene is listed for this step.
(4) Nicotinate D-ribonucleotide <=> Deamino-NAD+. ATP + Nicotinate D-ribonucleotide <=> Diphosphate + Deamino-NAD+ (R03005, EC 2.7.7.1, 2.7.7.18). Catalysed by nicotinamide mononucleotide adenylyltransferase: nmnat1 (100528963), nmnat2 (108267343).
(5) Deamino-NAD+ => NAD+. ATP + Deamino-NAD+ + L-Glutamine + H2O <=> AMP + Diphosphate + NAD+ + L-Glutamate (R00257, EC 6.3.5.1). Catalysed by NAD+ synthase (glutamine-hydrolysing): nadsyn1 (108271332).

Further reactions
  Nicotinate D-ribonucleotide <=> Nicotinate. Nicotinate D-ribonucleotide + Diphosphate + ADP + Orthophosphate <=> Nicotinate + 5-Phospho-alpha-D-ribose 1-diphosphate + ATP + H2O + H+ (R01724, EC 6.3.4.21). Catalysed by nicotinate phosphoribosyltransferase: naprt (108258894).
  Nicotinate D-ribonucleotide => Nicotinate D-ribonucleoside. Nicotinate D-ribonucleotide + H2O <=> Nicotinate D-ribonucleoside + Orthophosphate (R03346, EC 3.1.3.5). Catalysed by 5'-nucleotidase: nt5c1aa (100528266), nt5c1bb (108257680), nt5c2b (108258961), 108261693, nt5c2a (108263204), nt5c1ab (108269929), 108274303, nt5c2l1 (108277147); 5'-nucleotidase: nt5e (108279846).
  Nicotinate D-ribonucleoside <=> Nicotinate. Nicotinate D-ribonucleoside + Orthophosphate <=> Nicotinate + alpha-D-Ribose 1-phosphate + H+ (R02295, EC 2.4.2.1). Catalysed by purine-nucleoside phosphorylase: pnp4a (108254835), pnp6 (108264829), pnp5a (108267282), pnp4b (108272756), 108280898.
  Nicotinate D-ribonucleoside => Nicotinate D-ribonucleotide. Nicotinate D-ribonucleotide + ADP <=> Nicotinate D-ribonucleoside + ATP (R03347, EC 2.7.1.173). Catalysed by nicotinamide/nicotinate riboside kinase: mibp2 (108264499), mibp (108271439), nmrk2 (108280697).
  Deamino-NAD+ => Nicotinate D-ribonucleotide. Deamino-NAD+ + H2O <=> AMP + Nicotinate D-ribonucleotide (R03004, EC 3.6.1.22, 3.6.1.9). Catalysed by ectonucleotide pyrophosphatase/phosphodiesterase family member 1/3: enpp1 (108256475), 108274609; NAD+ diphosphatase: nudt12 (108265902).
  NAD+ => Nicotinamide. NAD+ + H2O <=> Nicotinamide + ADP-ribose (R00102, EC 3.2.2.6). Catalysed by ADP-ribosyl cyclase 1: 108256685, 108259605; NAD(+) hydrolase SARM1: sarm1 (108278180).
  Nicotinamide => 1-Methylnicotinamide. S-Adenosyl-L-methionine + Nicotinamide + H+ <=> S-Adenosyl-L-homocysteine + 1-Methylnicotinamide (R01269, EC 2.1.1.1). Catalysed by nicotinamide N-methyltransferase: zgc:64002 (108258972).
  1-Methylnicotinamide => N1-Methyl-4-pyridone-5-carboxamide. 1-Methylnicotinamide + Oxygen + H2O <=> N1-Methyl-4-pyridone-5-carboxamide + Hydrogen peroxide + H+ (R04085, EC 1.2.3.1). Catalysed by aldehyde oxidase: aox6 (108259545).
  1-Methylnicotinamide => N1-Methyl-2-pyridone-5-carboxamide. 1-Methylnicotinamide + Oxygen + H2O <=> N1-Methyl-2-pyridone-5-carboxamide + Hydrogen peroxide + H+ (R08408, EC 1.2.3.1). Catalysed by aldehyde oxidase: aox6.
  NAD+ => Nicotinamide D-ribonucleotide. NAD+ + H2O <=> AMP + Nicotinamide D-ribonucleotide (R00103, EC 3.6.1.22, 3.6.1.9). Catalysed by ectonucleotide pyrophosphatase/phosphodiesterase family member 1/3: enpp1, 108274609; NAD+ diphosphatase: nudt12.
  Nicotinamide D-ribonucleotide <=> NAD+. ATP + Nicotinamide D-ribonucleotide <=> Diphosphate + NAD+ (R00137, EC 2.7.7.1, 2.7.7.18). Catalysed by nicotinamide mononucleotide adenylyltransferase: nmnat1, nmnat2.
  NAD+ => NADP+. ATP + NAD+ <=> ADP + NADP+ (R00104, EC 2.7.1.23). Catalysed by NAD+ kinase: nadka (108265388), nadkb (108267451), nadk2 (108279376).
  NADP+ => Nicotinamide. NADP+ + Nicotinate <=> Nicotinamide + Nicotinic acid adenine dinucleotide phosphate (R00119, EC 2.4.99.20). Catalysed by ADP-ribosyl cyclase 1: 108256685, 108259605.
  NAD+ => Nicotinamide. NAD+ + Histone N6-acetyl-L-lysine + H2O <=> Nicotinamide + Histone-L-lysine + O-Acetyl-ADP-ribose + H+ (R10633, EC 2.3.1.286). Catalysed by NAD-dependent protein deacetylase sirtuin 1: sirt1 (108261052); NAD-dependent protein deacetylase sirtuin 2: sirt2 (128628623); NAD-dependent protein deacetylase sirtuin 3: si:dkey-103i16.6 (108264662), sirt3 (108270931); NAD-dependent protein deacetylase/lipoamidase sirtuin 4: sirt4 (108272083); NAD-dependent protein deacetylase sirtuin 5: sirt5 (100528250), 108268057; NAD-dependent protein deacetylase sirtuin 6: sirt6 (108280862); NAD-dependent protein deacetylase sirtuin 7: sirt7 (108270905).
  NAD+ => Nicotinamide. NAD+ + Protein N6-acetyl-L-lysine + H2O <=> Nicotinamide + Protein lysine + O-Acetyl-ADP-ribose + H+ (R10634, EC 2.3.1.286). Catalysed by NAD-dependent protein deacetylase sirtuin 1: sirt1; NAD-dependent protein deacetylase sirtuin 2: sirt2; NAD-dependent protein deacetylase sirtuin 3: si:dkey-103i16.6, sirt3; NAD-dependent protein deacetylase/lipoamidase sirtuin 4: sirt4; NAD-dependent protein deacetylase sirtuin 5: sirt5, 108268057; NAD-dependent protein deacetylase sirtuin 6: sirt6; NAD-dependent protein deacetylase sirtuin 7: sirt7.
  NAD+ <=> NADP+. NADPH + NAD+ + H+ <=> NADP+ + NADH + H+ (R13176, EC 7.1.1.1). Catalysed by proton-translocating NAD(P)+ transhydrogenase: 108264476, nnt (108279140).
  Nicotinamide D-ribonucleotide <=> Nicotinamide. Nicotinamide D-ribonucleotide + Diphosphate <=> Nicotinamide + 5-Phospho-alpha-D-ribose 1-diphosphate (R01271, EC 2.4.2.12). Catalysed by nicotinamide phosphoribosyltransferase: nampt2 (108255025), nampt1 (108279799).
  Nicotinamide D-ribonucleotide => Nicotinamide-beta-riboside. Nicotinamide D-ribonucleotide + H2O <=> Nicotinamide-beta-riboside + Orthophosphate (R02323, EC 3.1.3.5). Catalysed by 5'-nucleotidase: nt5c1aa, nt5c1bb, nt5c2b, 108261693, nt5c2a, nt5c1ab, 108274303, nt5c2l1; 5'-nucleotidase: nt5e.
  Nicotinamide-beta-riboside <=> Nicotinamide. Nicotinamide-beta-riboside + Orthophosphate <=> Nicotinamide + alpha-D-Ribose 1-phosphate (R02294, EC 2.4.2.1). Catalysed by purine-nucleoside phosphorylase: pnp4a, pnp6, pnp5a, pnp4b, 108280898.
  Nicotinamide-beta-riboside => Nicotinamide D-ribonucleotide. ATP + Nicotinamide-beta-riboside <=> ADP + Nicotinamide D-ribonucleotide (R02324, EC 2.7.1.22). Catalysed by nicotinamide/nicotinate riboside kinase: mibp2, mibp, nmrk2.
